# Araha.29531s0001 targets (part 2 of 3)

Organism: Arabidopsis halleri
Source: PlantRegMap
Method: promoter scan with the factor's binding motif, no further support

Genes with the motif in their promoter, continued:
Araha.18278s0002, Araha.18278s0004, Araha.18278s0007, Araha.18278s0011, Araha.18278s0012, Araha.1827s0002, Araha.18284s0002, Araha.18293s0003, Araha.18293s0004, Araha.18315s0001, Araha.18319s0002, Araha.18319s0006, Araha.1832s0004, Araha.1832s0005, Araha.1832s0006, Araha.1832s0009, Araha.18331s0001, Araha.18331s0002, Araha.18332s0001, Araha.18349s0001, Araha.1835s0001, Araha.1835s0004, Araha.1835s0012, Araha.18361s0001, Araha.18444s0001,
Araha.18459s0009, Araha.18459s0010, Araha.18459s0011, Araha.18459s0013, Araha.1845s0002, Araha.18479s0001, Araha.18479s0009, Araha.18479s0010, Araha.18479s0012, Araha.18479s0018, Araha.18525s0001, Araha.18525s0002, Araha.18525s0003, Araha.18525s0004, Araha.18528s0004, Araha.1852s0002, Araha.1853s0005, Araha.1853s0010, Araha.1853s0011, Araha.1853s0012, Araha.18545s0008, Araha.1854s0008, Araha.18606s0002, Araha.18631s0003, Araha.18631s0005,
Araha.18637s0003, Araha.18637s0004, Araha.18658s0003, Araha.18658s0007, Araha.1865s0005, Araha.1865s0006, Araha.18670s0003, Araha.18696s0001, Araha.18696s0003, Araha.18703s0001, Araha.18704s0004, Araha.1871s0001, Araha.1871s0004, Araha.1871s0010, Araha.18723s0003, Araha.18723s0005, Araha.18741s0002, Araha.18750s0008, Araha.18756s0002, Araha.18756s0003, Araha.18756s0011, Araha.18756s0012, Araha.18756s0015, Araha.1876s0001, Araha.1876s0002,
Araha.1876s0006, Araha.1876s0007, Araha.18775s0001, Araha.18775s0003, Araha.18775s0004, Araha.18806s0001, Araha.18828s0002, Araha.18829s0001, Araha.18842s0001, Araha.18842s0007, Araha.18842s0009, Araha.18842s0010, Araha.18845s0001, Araha.18846s0001, Araha.18846s0002, Araha.18846s0005, Araha.18846s0007, Araha.18863s0003, Araha.18863s0004, Araha.18865s0004, Araha.18871s0007, Araha.18890s0002, Araha.18939s0002, Araha.18939s0005, Araha.1893s0005,
Araha.18948s0001, Araha.18948s0004, Araha.18948s0005, Araha.18948s0006, Araha.1895s0001, Araha.18993s0003, Araha.19012s0003, Araha.19031s0001, Araha.1905s0002, Araha.19066s0004, Araha.19066s0005, Araha.19067s0001, Araha.19067s0004, Araha.1906s0002, Araha.1906s0015, Araha.1906s0019, Araha.1906s0020, Araha.1909s0001, Araha.19103s0001, Araha.19103s0002, Araha.19114s0003, Araha.19157s0005, Araha.19157s0006, Araha.19157s0007, Araha.19157s0010,
Araha.19157s0011, Araha.19157s0012, Araha.19157s0014, Araha.19188s0002, Araha.19188s0003, Araha.19188s0004, Araha.1918s0003, Araha.1918s0006, Araha.1918s0007, Araha.1918s0008, Araha.1918s0013, Araha.19195s0002, Araha.19195s0003, Araha.19208s0001, Araha.1920s0001, Araha.19218s0003, Araha.19218s0007, Araha.19218s0008, Araha.19245s0002, Araha.19245s0003, Araha.19260s0001, Araha.19277s0003, Araha.19277s0004, Araha.19277s0005, Araha.19285s0002,
Araha.19287s0004, Araha.1929s0002, Araha.1929s0003, Araha.1929s0004, Araha.19321s0005, Araha.19321s0007, Araha.19346s0001, Araha.19350s0004, Araha.19350s0012, Araha.19354s0001, Araha.19413s0006, Araha.19415s0003, Araha.19449s0017, Araha.19466s0006, Araha.19466s0009, Araha.1946s0002, Araha.1946s0007, Araha.1947s0003, Araha.1947s0009, Araha.19482s0001, Araha.1949s0001, Araha.1949s0003, Araha.1949s0004, Araha.19505s0002, Araha.19506s0002,
Araha.19538s0001, Araha.19559s0002, Araha.1956s0002, Araha.1956s0003, Araha.1956s0004, Araha.19583s0004, Araha.19609s0002, Araha.1964s0001, Araha.1964s0006, Araha.1964s0009, Araha.1964s0010, Araha.19679s0001, Araha.19708s0003, Araha.1971s0006, Araha.19731s0002, Araha.1976s0002, Araha.1976s0005, Araha.19779s0002, Araha.19790s0004, Araha.19794s0002, Araha.19829s0001, Araha.19845s0002, Araha.19845s0009, Araha.19845s0011, Araha.19845s0015,
Araha.19845s0016, Araha.19845s0017, Araha.1984s0001, Araha.1985s0001, Araha.19868s0002, Araha.19868s0003, Araha.1988s0006, Araha.19890s0001, Araha.19896s0001, Araha.19926s0003, Araha.19926s0007, Araha.19926s0008, Araha.19953s0005, Araha.19953s0007, Araha.1995s0001, Araha.19964s0002, Araha.19984s0003, Araha.19984s0004, Araha.19984s0006, Araha.19997s0007, Araha.20049s0003, Araha.20073s0002, Araha.20125s0001, Araha.20140s0001, Araha.20148s0001,
Araha.2017s0002, Araha.2017s0003, Araha.2017s0004, Araha.20236s0003, Araha.20296s0001, Araha.2031s0003, Araha.2031s0007, Araha.20324s0001, Araha.20329s0002, Araha.20405s0003, Araha.20436s0001, Araha.20436s0003, Araha.20436s0004, Araha.20442s0001, Araha.2044s0003, Araha.2044s0004, Araha.20457s0002, Araha.20468s0009, Araha.20476s0002, Araha.2048s0003, Araha.20492s0002, Araha.2050s0005, Araha.2050s0006, Araha.2050s0011, Araha.20532s0003,
Araha.20560s0005, Araha.20560s0010, Araha.20565s0003, Araha.20565s0006, Araha.20597s0003, Araha.20620s0001, Araha.20624s0002, Araha.20633s0001, Araha.20633s0002, Araha.20637s0001, Araha.20637s0002, Araha.20697s0002, Araha.20713s0004, Araha.20713s0005, Araha.20713s0006, Araha.20723s0001, Araha.20726s0001, Araha.20765s0001, Araha.20765s0006, Araha.2076s0001, Araha.20800s0004, Araha.20800s0006, Araha.20800s0008, Araha.20846s0009, Araha.20861s0001,
Araha.20861s0002, Araha.20861s0005, Araha.20882s0002, Araha.20895s0001, Araha.20895s0002, Araha.20917s0002, Araha.2099s0009, Araha.21009s0001, Araha.21010s0003, Araha.21010s0010, Araha.21010s0011, Araha.21010s0014, Araha.21010s0016, Araha.21054s0001, Araha.21076s0001, Araha.21083s0003, Araha.21099s0001, Araha.21110s0001, Araha.21110s0002, Araha.21147s0001, Araha.21147s0004, Araha.2114s0004, Araha.2114s0005, Araha.21152s0004, Araha.21176s0008,
Araha.2117s0005, Araha.21181s0001, Araha.21185s0001, Araha.21185s0003, Araha.21185s0005, Araha.21185s0006, Araha.21191s0003, Araha.2119s0008, Araha.2119s0021, Araha.2120s0008, Araha.2123s0002, Araha.2123s0003, Araha.21241s0004, Araha.2124s0003, Araha.2124s0004, Araha.2124s0005, Araha.2124s0006, Araha.2124s0011, Araha.2124s0012, Araha.21255s0001, Araha.2125s0004, Araha.21275s0003, Araha.21283s0004, Araha.21283s0006, Araha.21295s0002,
Araha.2130s0005, Araha.2131s0002, Araha.21335s0007, Araha.2133s0005, Araha.2133s0017, Araha.2134s0002, Araha.21351s0001, Araha.2135s0005, Araha.21360s0003, Araha.21372s0010, Araha.2138s0002, Araha.21478s0003, Araha.21506s0001, Araha.21506s0002, Araha.21506s0005, Araha.21506s0006, Araha.21523s0001, Araha.2152s0016, Araha.2152s0020, Araha.2152s0022, Araha.2152s0034, Araha.2152s0035, Araha.2152s0040, Araha.2152s0045, Araha.2152s0047,
Araha.21552s0003, Araha.21581s0002, Araha.21592s0001, Araha.21593s0001, Araha.21593s0002, Araha.21615s0001, Araha.21615s0003, Araha.21615s0004, Araha.2161s0003, Araha.2163s0004, Araha.2163s0005, Araha.21654s0003, Araha.2166s0001, Araha.21679s0003, Araha.21679s0008, Araha.2167s0007, Araha.21700s0003, Araha.21708s0001, Araha.21708s0003, Araha.21743s0002, Araha.21766s0002, Araha.21766s0003, Araha.2177s0006, Araha.2177s0012, Araha.2177s0013,
Araha.2177s0014, Araha.2177s0018, Araha.21824s0002, Araha.21828s0001, Araha.21828s0003, Araha.21828s0004, Araha.21843s0001, Araha.21851s0001, Araha.21866s0003, Araha.21908s0003, Araha.21908s0006, Araha.2190s0003, Araha.2190s0004, Araha.2190s0006, Araha.2193s0006, Araha.21964s0001, Araha.21983s0002, Araha.21986s0001, Araha.21986s0005, Araha.21995s0002, Araha.21995s0003, Araha.22000s0004, Araha.22043s0002, Araha.2206s0001, Araha.22087s0001,
Araha.22099s0002, Araha.2210s0005, Araha.2210s0006, Araha.2210s0015, Araha.2211s0002, Araha.2212s0002, Araha.2214s0004, Araha.2214s0007, Araha.2214s0011, Araha.2214s0017, Araha.2214s0023, Araha.2214s0024, Araha.2214s0025, Araha.22206s0002, Araha.22206s0003, Araha.22206s0004, Araha.22206s0006, Araha.22227s0001, Araha.22229s0005, Araha.2224s0001, Araha.22283s0002, Araha.22284s0001, Araha.22287s0003, Araha.22287s0004, Araha.22287s0009,
Araha.22304s0002, Araha.22310s0003, Araha.22315s0002, Araha.22315s0004, Araha.22316s0002, Araha.22347s0002, Araha.22349s0001, Araha.22349s0007, Araha.2234s0001, Araha.2234s0004, Araha.22416s0001, Araha.22422s0001, Araha.22442s0002, Araha.22466s0002, Araha.22514s0001, Araha.22514s0004, Araha.22521s0002, Araha.22521s0003, Araha.22523s0002, Araha.22577s0002, Araha.22585s0002, Araha.2258s0001, Araha.2258s0006, Araha.2258s0009, Araha.2258s0014,
Araha.2258s0015, Araha.2258s0021, Araha.2258s0022, Araha.22597s0001, Araha.22650s0004, Araha.22650s0005, Araha.22650s0006, Araha.22650s0011, Araha.22650s0013, Araha.22681s0003, Araha.22684s0001, Araha.2271s0002, Araha.22753s0001, Araha.22758s0003, Araha.22789s0001, Araha.2280s0006, Araha.2280s0009, Araha.2280s0011, Araha.22818s0001, Araha.2287s0004, Araha.2287s0005, Araha.2287s0006, Araha.2292s0004, Araha.2292s0005, Araha.2292s0006,
Araha.22931s0004, Araha.22943s0004, Araha.2295s0003, Araha.2296s0001, Araha.2296s0007, Araha.2296s0009, Araha.2296s0013, Araha.22989s0002, Araha.22999s0007, Araha.2301s0007, Araha.23046s0001, Araha.23046s0007, Araha.23046s0008, Araha.23055s0001, Araha.23081s0002, Araha.23081s0003, Araha.23092s0001, Araha.23100s0004, Araha.2310s0003, Araha.2310s0004, Araha.2310s0007, Araha.2310s0012, Araha.2310s0013, Araha.2310s0017, Araha.2310s0020,
Araha.23208s0007, Araha.23208s0008, Araha.23215s0002, Araha.2321s0001, Araha.2321s0005, Araha.2321s0010, Araha.23239s0002, Araha.23239s0003, Araha.23250s0001, Araha.23250s0002, Araha.23250s0005, Araha.23269s0001, Araha.23330s0009, Araha.23334s0003, Araha.23334s0006, Araha.23334s0008, Araha.23344s0001, Araha.23359s0001, Araha.23363s0002, Araha.23363s0003, Araha.23363s0006, Araha.23363s0008, Araha.23368s0014, Araha.23368s0021, Araha.23368s0025,
Araha.23390s0001, Araha.23420s0002, Araha.23420s0003, Araha.23420s0004, Araha.23423s0002, Araha.23435s0001, Araha.23435s0006, Araha.23435s0008, Araha.23444s0007, Araha.23444s0008, Araha.23444s0011, Araha.23533s0001, Araha.23567s0007, Araha.23593s0002, Araha.23593s0003, Araha.23593s0004, Araha.23599s0008, Araha.2360s0001, Araha.2360s0002, Araha.2360s0003, Araha.2361s0004, Araha.2361s0005, Araha.23622s0002, Araha.23687s0001, Araha.23701s0002,
Araha.23701s0003, Araha.23701s0007, Araha.2370s0002, Araha.23747s0002, Araha.23752s0002, Araha.23752s0005, Araha.23762s0001, Araha.23762s0002, Araha.23785s0002, Araha.23785s0004, Araha.23798s0001, Araha.23810s0004, Araha.23810s0007, Araha.23810s0011, Araha.23826s0001, Araha.23851s0002, Araha.2389s0005, Araha.2389s0015, Araha.2389s0019, Araha.2389s0023, Araha.2389s0024, Araha.23957s0001, Araha.23974s0001, Araha.24002s0001, Araha.24034s0001,
Araha.24043s0001, Araha.24071s0001, Araha.24071s0004, Araha.24095s0002, Araha.24127s0008, Araha.24127s0009, Araha.24127s0018, Araha.2412s0003, Araha.24158s0002, Araha.24158s0005, Araha.24158s0010, Araha.24158s0011, Araha.24172s0002, Araha.24197s0001, Araha.24237s0004, Araha.24237s0005, Araha.24237s0006, Araha.24237s0007, Araha.24247s0002, Araha.24257s0001, Araha.2426s0002, Araha.2426s0003, Araha.2426s0004, Araha.24306s0002, Araha.24309s0002,
Araha.2431s0001, Araha.24337s0001, Araha.24337s0009, Araha.24369s0002, Araha.24369s0003, Araha.24378s0004, Araha.24446s0001, Araha.2449s0001, Araha.2449s0002, Araha.2449s0004, Araha.2449s0010, Araha.2449s0014, Araha.2449s0017, Araha.2449s0018, Araha.24506s0003, Araha.24506s0004, Araha.2452s0001, Araha.2452s0005, Araha.2452s0006, Araha.24544s0001, Araha.24621s0003, Araha.24635s0002, Araha.2466s0001, Araha.24677s0004, Araha.24677s0006,
Araha.24682s0003, Araha.24719s0002, Araha.2471s0001, Araha.2471s0002, Araha.2471s0005, Araha.2471s0009, Araha.2471s0011, Araha.2471s0013, Araha.24747s0001, Araha.2474s0002, Araha.2474s0009, Araha.2474s0010, Araha.2474s0013, Araha.2474s0015, Araha.2474s0016, Araha.24789s0001, Araha.24789s0002, Araha.24789s0008, Araha.2479s0001, Araha.2479s0003, Araha.24814s0002, Araha.24820s0006, Araha.2482s0003, Araha.24841s0002, Araha.24857s0003,
Araha.24857s0004, Araha.24857s0005, Araha.24857s0007, Araha.24867s0003, Araha.24867s0011, Araha.24867s0017, Araha.24867s0018, Araha.24867s0019, Araha.24900s0002, Araha.2490s0013, Araha.2490s0016, Araha.2490s0017, Araha.2490s0021, Araha.2490s0024, Araha.2490s0025, Araha.2490s0028, Araha.2490s0029, Araha.24929s0001, Araha.24929s0004, Araha.24948s0003, Araha.24952s0001, Araha.24955s0004, Araha.24955s0008, Araha.24955s0009, Araha.2499s0006,
Araha.25001s0001, Araha.25013s0003, Araha.2503s0001, Araha.2504s0001, Araha.2504s0002, Araha.2504s0009, Araha.2504s0011, Araha.2504s0012, Araha.2504s0015, Araha.25051s0002, Araha.2505s0001, Araha.2505s0002, Araha.2506s0001, Araha.2506s0007, Araha.2506s0008, Araha.2506s0010, Araha.2506s0013, Araha.2506s0014, Araha.2506s0017, Araha.25081s0003, Araha.25089s0003, Araha.25089s0004, Araha.25099s0002, Araha.25099s0007, Araha.25099s0008,
Araha.25099s0010, Araha.25099s0012, Araha.25106s0001, Araha.25137s0002, Araha.25144s0002, Araha.25145s0004, Araha.2516s0001, Araha.25182s0008, Araha.25197s0002, Araha.25197s0003, Araha.25197s0004, Araha.25214s0001, Araha.25219s0001, Araha.25219s0002, Araha.25219s0005, Araha.25219s0007, Araha.25219s0009, Araha.25219s0010, Araha.2521s0008, Araha.25244s0001, Araha.25255s0001, Araha.2525s0001, Araha.2525s0003, Araha.25275s0001, Araha.25286s0003,
Araha.25299s0001, Araha.25299s0005, Araha.25327s0005, Araha.25327s0008, Araha.25370s0001, Araha.25382s0003, Araha.2541s0008, Araha.2541s0015, Araha.2546s0001, Araha.2546s0003, Araha.25491s0001, Araha.25491s0004, Araha.25491s0007, Araha.2549s0002, Araha.2549s0005, Araha.2549s0006, Araha.2549s0008, Araha.2549s0009, Araha.2549s0011, Araha.25503s0003, Araha.25535s0001, Araha.25537s0001, Araha.2553s0003, Araha.25567s0004, Araha.2556s0001,
Araha.25586s0003, Araha.25593s0003, Araha.2561s0013, Araha.2561s0015, Araha.2561s0016, Araha.2561s0017, Araha.25676s0010, Araha.25686s0001, Araha.25686s0002, Araha.25692s0002, Araha.25729s0002, Araha.2578s0001, Araha.25808s0002, Araha.25808s0003, Araha.2583s0001, Araha.2584s0008, Araha.25874s0006, Araha.2588s0001, Araha.2588s0002, Araha.25896s0001, Araha.2594s0007, Araha.25971s0005, Araha.25974s0002, Araha.2597s0002, Araha.2597s0006,
Araha.2597s0007, Araha.2597s0012, Araha.2597s0014, Araha.2597s0020, Araha.2597s0021, Araha.2597s0023, Araha.2605s0002, Araha.2611s0003, Araha.2611s0004, Araha.26152s0003, Araha.2616s0002, Araha.26185s0002, Araha.26185s0003, Araha.26185s0004, Araha.26185s0005, Araha.26186s0003, Araha.26186s0004, Araha.26186s0007, Araha.26207s0002, Araha.26207s0003, Araha.26208s0001, Araha.26221s0001, Araha.26226s0001, Araha.26259s0005, Araha.26329s0002,
Araha.26347s0001, Araha.26360s0001, Araha.26365s0003, Araha.26365s0005, Araha.26365s0007, Araha.2637s0002, Araha.2637s0004, Araha.2637s0010, Araha.2637s0015, Araha.2637s0019, Araha.26411s0001, Araha.2648s0002, Araha.2653s0004, Araha.2653s0005, Araha.26553s0001, Araha.26563s0005, Araha.26563s0006, Araha.26578s0002, Araha.2660s0001, Araha.2660s0006, Araha.2660s0007, Araha.2660s0008, Araha.2660s0009, Araha.2660s0011, Araha.26664s0004,
Araha.2668s0006, Araha.26713s0006, Araha.2672s0001, Araha.2676s0001, Araha.2676s0002, Araha.26778s0002, Araha.26847s0001, Araha.26848s0002, Araha.26860s0005, Araha.26867s0003, Araha.2687s0005, Araha.2687s0007, Araha.2687s0011, Araha.26942s0001, Araha.26942s0007, Araha.26979s0002, Araha.26987s0001, Araha.26987s0003, Araha.2698s0001, Araha.2699s0015, Araha.2699s0020, Araha.2699s0021, Araha.27014s0002, Araha.27014s0003, Araha.27096s0006,
Araha.27145s0001, Araha.27154s0002, Araha.2716s0001, Araha.2716s0004, Araha.2716s0005, Araha.2716s0006, Araha.2716s0009, Araha.2716s0010, Araha.27173s0005, Araha.27173s0006, Araha.27184s0001, Araha.27194s0003, Araha.2722s0007, Araha.2722s0008, Araha.2722s0020, Araha.27238s0002, Araha.27238s0003, Araha.2728s0001, Araha.27356s0001, Araha.27367s0001, Araha.27401s0003, Araha.2740s0001, Araha.27426s0003, Araha.27509s0001, Araha.27509s0002,
Araha.2752s0001, Araha.27538s0001, Araha.27544s0001, Araha.27544s0002, Araha.27544s0006, Araha.2754s0006, Araha.27556s0002, Araha.27556s0003, Araha.2755s0005, Araha.2755s0010, Araha.27587s0001, Araha.2759s0007, Araha.27633s0001, Araha.27667s0001, Araha.27695s0002, Araha.2769s0003, Araha.2769s0008, Araha.2769s0009, Araha.2769s0012, Araha.27704s0001, Araha.2771s0007, Araha.2771s0010, Araha.2773s0003, Araha.2773s0017, Araha.2773s0024,
Araha.2773s0025, Araha.2773s0029, Araha.27768s0008, Araha.27788s0001, Araha.27788s0002, Araha.27788s0003, Araha.27797s0002, Araha.2779s0004, Araha.27810s0004, Araha.27810s0007, Araha.27816s0001, Araha.2782s0002, Araha.2782s0004, Araha.27834s0004, Araha.27852s0001, Araha.27854s0001, Araha.27877s0002, Araha.2788s0003, Araha.2788s0005, Araha.27914s0001, Araha.27914s0002, Araha.27928s0001, Araha.27928s0002, Araha.27955s0001, Araha.27996s0002,
Araha.27996s0007, Araha.28036s0001, Araha.28036s0003, Araha.28036s0006, Araha.28039s0004, Araha.28039s0005, Araha.28070s0002, Araha.28070s0006, Araha.28166s0001, Araha.2816s0005, Araha.2817s0001, Araha.2817s0007, Araha.2817s0010, Araha.2817s0011, Araha.2817s0012, Araha.2817s0014, Araha.2817s0015, Araha.28187s0001, Araha.2818s0002, Araha.28220s0001, Araha.28226s0001, Araha.28244s0002, Araha.28276s0001, Araha.28276s0004, Araha.28287s0001,
Araha.28322s0001, Araha.28327s0001, Araha.28366s0002, Araha.28394s0007, Araha.28403s0002, Araha.28422s0002, Araha.28434s0003, Araha.28457s0002, Araha.2847s0004, Araha.28487s0006, Araha.28487s0009, Araha.28487s0010, Araha.28500s0003, Araha.28571s0002, Araha.28654s0001, Araha.2865s0001, Araha.2866s0006, Araha.2866s0010, Araha.2866s0012, Araha.2866s0015, Araha.2866s0016, Araha.2866s0017, Araha.28698s0001, Araha.28771s0001, Araha.2878s0006,
Araha.2878s0013, Araha.2878s0014, Araha.2878s0025, Araha.28809s0001, Araha.2880s0002, Araha.28833s0003, Araha.28833s0006, Araha.28833s0008, Araha.28836s0001, Araha.28926s0002, Araha.2893s0006, Araha.2893s0008, Araha.28943s0002, Araha.28943s0004, Araha.28943s0010, Araha.28944s0007, Araha.28948s0001, Araha.28977s0001, Araha.2901s0003, Araha.2901s0004, Araha.29023s0002, Araha.29072s0001, Araha.29078s0001, Araha.29078s0002, Araha.2908s0008,
Araha.2908s0010, Araha.29100s0001, Araha.29124s0001, Araha.29128s0004, Araha.2912s0004, Araha.2912s0005, Araha.2912s0008, Araha.29161s0002, Araha.29206s0003, Araha.2923s0004, Araha.29284s0005, Araha.29337s0002, Araha.29337s0003, Araha.2933s0001, Araha.2933s0002, Araha.2933s0003, Araha.29374s0002, Araha.29378s0001, Araha.29384s0001, Araha.29384s0003, Araha.29400s0002, Araha.29402s0001, Araha.29413s0006, Araha.29413s0008, Araha.29428s0001,
Araha.29463s0001, Araha.29465s0006, Araha.29475s0001, Araha.29475s0002, Araha.29511s0001, Araha.29521s0001, Araha.29529s0001, Araha.2952s0003, Araha.29531s0006, Araha.29546s0002, Araha.29546s0003, Araha.29546s0004, Araha.29546s0007, Araha.2965s0001, Araha.29736s0002, Araha.29752s0004, Araha.29772s0001, Araha.2977s0003, Araha.2985s0002, Araha.29887s0001, Araha.2989s0001, Araha.2991s0010, Araha.29920s0001, Araha.29924s0001, Araha.30018s0002,
Araha.30022s0005, Araha.30022s0006, Araha.30022s0007, Araha.30034s0001, Araha.30043s0003, Araha.30043s0004, Araha.30078s0001, Araha.3012s0004, Araha.30133s0002, Araha.30133s0004, Araha.3015s0002, Araha.30177s0010, Araha.3018s0001, Araha.3018s0002, Araha.30213s0001, Araha.30214s0001, Araha.30220s0002, Araha.30262s0001, Araha.30285s0001, Araha.3034s0001, Araha.3034s0003, Araha.3034s0014, Araha.3034s0029, Araha.3034s0033, Araha.3034s0039,
Araha.3034s0040, Araha.30365s0004, Araha.30457s0001, Araha.3045s0002, Araha.30494s0001, Araha.3055s0004, Araha.3055s0005, Araha.3055s0009, Araha.3067s0007, Araha.30680s0001, Araha.30709s0002, Araha.3072s0004, Araha.30768s0003, Araha.30810s0001, Araha.30814s0001, Araha.30814s0003, Araha.30823s0001, Araha.30823s0002, Araha.30828s0003, Araha.30828s0006, Araha.30828s0008, Araha.30828s0011, Araha.30828s0012, Araha.30886s0002, Araha.30886s0003,
Araha.30893s0007, Araha.30893s0008, Araha.3090s0001, Araha.3090s0002, Araha.30910s0002, Araha.3091s0002, Araha.3091s0004, Araha.3091s0005, Araha.3091s0009, Araha.3091s0010, Araha.3091s0011, Araha.3091s0014, Araha.3093s0001, Araha.3093s0021, Araha.3093s0022, Araha.3093s0026, Araha.3093s0027, Araha.3093s0029, Araha.30945s0003, Araha.30972s0001, Araha.3097s0006, Araha.31003s0002, Araha.3105s0004, Araha.3105s0005, Araha.3105s0012,
Araha.3105s0018, Araha.3105s0024, Araha.3105s0026, Araha.3105s0028, Araha.3105s0030, Araha.3105s0031, Araha.3105s0033, Araha.3105s0040, Araha.3105s0041, Araha.3105s0045, Araha.3105s0046, Araha.3107s0002, Araha.3111s0003, Araha.3111s0004, Araha.3111s0011, Araha.3112s0009, Araha.31136s0001, Araha.31136s0005, Araha.31186s0002, Araha.31279s0001, Araha.31300s0001, Araha.3133s0002, Araha.3134s0006, Araha.3134s0020, Araha.3134s0022,
Araha.3134s0026, Araha.31350s0001, Araha.31350s0003, Araha.31357s0001, Araha.31379s0006, Araha.31413s0001, Araha.31413s0002, Araha.3141s0001, Araha.31503s0003, Araha.3152s0002, Araha.3152s0003, Araha.3152s0004, Araha.3152s0005, Araha.3152s0008, Araha.3152s0009, Araha.3152s0011, Araha.31530s0002, Araha.31534s0002, Araha.31537s0001, Araha.31626s0001, Araha.31673s0002, Araha.31673s0007, Araha.31673s0008, Araha.31673s0009, Araha.31673s0013,
Araha.31673s0014, Araha.31673s0015, Araha.31673s0016, Araha.31673s0017, Araha.31673s0018, Araha.31727s0002, Araha.3172s0006, Araha.31732s0002, Araha.31737s0005, Araha.31765s0001, Araha.3179s0006, Araha.3179s0009, Araha.3179s0011, Araha.31801s0002, Araha.31813s0002, Araha.31828s0001, Araha.3182s0001, Araha.3182s0008, Araha.3182s0013, Araha.3189s0001, Araha.31930s0001, Araha.3199s0016, Araha.3199s0017, Araha.3199s0029, Araha.32007s0001,
Araha.3202s0004, Araha.3202s0006, Araha.3202s0014, Araha.3205s0010, Araha.3205s0025, Araha.3205s0026, Araha.32065s0002, Araha.3206s0003, Araha.32105s0001, Araha.3212s0005, Araha.3212s0006, Araha.3212s0007, Araha.32204s0002, Araha.3224s0006, Araha.3226s0007, Araha.32332s0004, Araha.32332s0005, Araha.32357s0001, Araha.32369s0002, Araha.32369s0004, Araha.32379s0002, Araha.32383s0002, Araha.3248s0005, Araha.32519s0003, Araha.32546s0001,
Araha.32566s0003, Araha.32578s0001, Araha.32599s0002, Araha.32640s0004, Araha.32655s0001, Araha.32683s0003, Araha.32690s0005, Araha.32691s0006, Araha.32703s0010, Araha.32703s0011, Araha.3271s0002, Araha.3271s0003, Araha.32726s0001, Araha.32804s0004, Araha.3284s0004, Araha.3284s0006, Araha.3284s0007, Araha.3284s0009, Araha.3284s0011, Araha.3284s0012, Araha.3284s0013, Araha.3284s0020, Araha.3284s0026, Araha.3284s0028, Araha.3284s0029,
Araha.3284s0035, Araha.3285s0002, Araha.32864s0001, Araha.3287s0003, Araha.3287s0007, Araha.3287s0014, Araha.32924s0005, Araha.32978s0003, Araha.3301s0001, Araha.3301s0002, Araha.33049s0002, Araha.33049s0005, Araha.33049s0006, Araha.33049s0007, Araha.33049s0008, Araha.33049s0011, Araha.33049s0014, Araha.3305s0002, Araha.33063s0001, Araha.33172s0001, Araha.33192s0001, Araha.33216s0003, Araha.3323s0002, Araha.3323s0008, Araha.33249s0002,
Araha.33275s0003, Araha.33295s0001, Araha.3331s0001, Araha.3331s0004, Araha.33322s0002, Araha.33322s0006, Araha.33351s0001, Araha.33520s0001, Araha.33520s0003, Araha.3353s0003, Araha.3353s0004, Araha.3353s0005, Araha.33550s0002, Araha.33550s0003, Araha.3358s0004, Araha.33597s0001, Araha.33615s0004, Araha.3362s0002, Araha.3362s0007, Araha.3362s0011, Araha.3362s0012, Araha.3362s0018, Araha.3362s0027, Araha.3362s0037, Araha.3362s0038,
Araha.3362s0040, Araha.3362s0041, Araha.3362s0043, Araha.3362s0044, Araha.3362s0045, Araha.3362s0047, Araha.3362s0048, Araha.3362s0050, Araha.3362s0052, Araha.3362s0054, Araha.3362s0056, Araha.33639s0003, Araha.3365s0001, Araha.3365s0004, Araha.3365s0016, Araha.3365s0022, Araha.3365s0023, Araha.3365s0024, Araha.3365s0025, Araha.33702s0003, Araha.33702s0005, Araha.33712s0001, Araha.33728s0002, Araha.33728s0003, Araha.33728s0004,
Araha.33737s0001, Araha.3396s0001, Araha.33970s0001, Araha.33985s0002, Araha.33985s0005, Araha.33985s0006, Araha.33986s0005, Araha.3398s0002, Araha.3398s0007, Araha.33991s0004, Araha.33992s0001, Araha.3403s0003, Araha.3403s0007, Araha.3403s0008, Araha.3403s0017, Araha.3403s0030, Araha.3403s0031, Araha.3403s0032, Araha.3403s0037, Araha.3403s0041, Araha.3403s0047, Araha.3405s0002, Araha.3405s0003, Araha.34065s0002, Araha.34065s0004,
Araha.3415s0005, Araha.3415s0008, Araha.3415s0011, Araha.3415s0012, Araha.3417s0003, Araha.34230s0007, Araha.34258s0002, Araha.34278s0001, Araha.34278s0003, Araha.34335s0002, Araha.34381s0001, Araha.3440s0001, Araha.3440s0002, Araha.3440s0004, Araha.34438s0006, Araha.34467s0001, Araha.34476s0001, Araha.3449s0012, Araha.3450s0007, Araha.3451s0002, Araha.3451s0018, Araha.3455s0004, Araha.34586s0001, Araha.34593s0002, Araha.34602s0002,
Araha.3468s0001, Araha.3468s0007, Araha.34716s0001, Araha.34729s0003, Araha.34731s0001, Araha.34731s0002, Araha.34767s0001, Araha.34789s0003, Araha.34789s0004, Araha.34789s0006, Araha.34831s0003, Araha.34834s0004, Araha.34834s0007, Araha.34838s0002, Araha.34838s0003, Araha.3485s0001, Araha.3489s0001, Araha.34912s0003, Araha.3495s0003, Araha.3495s0011, Araha.3495s0013, Araha.3495s0014, Araha.3495s0015, Araha.3499s0001, Araha.3499s0008,
Araha.35002s0001, Araha.35014s0003, Araha.35027s0001, Araha.35043s0002, Araha.35044s0002, Araha.3515s0005, Araha.35185s0003, Araha.35193s0003, Araha.35221s0001, Araha.35247s0004, Araha.35247s0005, Araha.35247s0006, Araha.35276s0005, Araha.35276s0006, Araha.35276s0007, Araha.35369s0001, Araha.3538s0003, Araha.3539s0008, Araha.3539s0011, Araha.3539s0020, Araha.3539s0021, Araha.3539s0022, Araha.3539s0023, Araha.35400s0003, Araha.35400s0005,
Araha.35413s0002, Araha.35465s0003, Araha.35465s0006, Araha.3550s0003, Araha.35534s0001, Araha.35537s0001, Araha.35568s0001, Araha.3556s0006, Araha.35580s0001, Araha.35580s0006, Araha.35580s0012, Araha.35607s0001, Araha.35607s0004, Araha.35607s0014, Araha.35641s0001, Araha.35641s0002, Araha.35659s0001, Araha.35673s0002, Araha.35673s0006, Araha.35673s0007, Araha.3578s0002, Araha.3578s0007, Araha.3595s0001, Araha.3595s0004, Araha.3595s0008,
Araha.3595s0010, Araha.3596s0006, Araha.3597s0003, Araha.3597s0004, Araha.3597s0006, Araha.3597s0007, Araha.3597s0016, Araha.3609s0002, Araha.36161s0001, Araha.36183s0001, Araha.3626s0008, Araha.3626s0009, Araha.36297s0001, Araha.36297s0002, Araha.36352s0001, Araha.36352s0003, Araha.3642s0003, Araha.3642s0008, Araha.36543s0001, Araha.36627s0002, Araha.36669s0003, Araha.36709s0001, Araha.36719s0001, Araha.36759s0001, Araha.3676s0001,
Araha.36777s0001, Araha.3681s0001, Araha.3685s0005, Araha.3691s0001, Araha.36947s0002, Araha.36951s0001, Araha.3696s0003, Araha.3696s0004, Araha.3696s0011, Araha.3696s0013, Araha.3696s0021, Araha.3696s0022, Araha.3696s0023, Araha.3696s0024, Araha.36995s0001, Araha.37020s0001, Araha.3702s0009, Araha.3702s0010, Araha.3702s0011, Araha.37115s0002, Araha.37122s0001, Araha.3712s0002, Araha.37170s0001, Araha.37234s0001, Araha.37234s0004,
Araha.37234s0007, Araha.37240s0003, Araha.37240s0004, Araha.3724s0001, Araha.3726s0006, Araha.3726s0007, Araha.3727s0001, Araha.37337s0003, Araha.37359s0001, Araha.37389s0004, Araha.37449s0002, Araha.37462s0001, Araha.37462s0002, Araha.37537s0002, Araha.37537s0004, Araha.37537s0011, Araha.37560s0001, Araha.37560s0002, Araha.37560s0005, Araha.37574s0001, Araha.37601s0004, Araha.37601s0006, Araha.3761s0004, Araha.37657s0002, Araha.37687s0002,
Araha.3772s0003, Araha.3772s0004, Araha.3772s0005, Araha.3774s0003, Araha.3774s0009, Araha.37823s0001, Araha.37875s0003, Araha.37877s0001, Araha.37885s0004, Araha.3789s0002, Araha.37947s0005, Araha.37947s0008, Araha.37947s0009, Araha.3796s0001, Araha.37983s0003, Araha.37983s0005, Araha.37983s0006, Araha.37983s0007, Araha.37986s0002, Araha.3798s0003, Araha.3798s0004, Araha.3802s0009, Araha.38040s0001, Araha.3806s0006, Araha.3806s0010,
Araha.3809s0007, Araha.3809s0008, Araha.3811s0002, Araha.38138s0002, Araha.38155s0001, Araha.38221s0002, Araha.3822s0003, Araha.38232s0002, Araha.38280s0001, Araha.38372s0007, Araha.3837s0003, Araha.3837s0004, Araha.3837s0005, Araha.3837s0007, Araha.3837s0008, Araha.3837s0009, Araha.3837s0010, Araha.3837s0011, Araha.3837s0013, Araha.3837s0016, Araha.3842s0006, Araha.3842s0007, Araha.3842s0008, Araha.3845s0008, Araha.38479s0007
